Acetyl-CoA biosynthesis in Seonamhaeicola maritimus

Class: Metabolic intermediate biosynthesis. Proteins placed by automatic annotation (unreviewed entries).

Sub-pathway: acetyl-CoA from acetate
Step 1 of 2: acetate kinase (EC 2.7.2.1). Genes: ackA (FUA22_01290, A0A5C7GJI9)
  acetate + ATP = acetyl phosphate + ADP [RHEA:11352]
Step 2 of 2: phosphate acetyltransferase (EC 2.3.1.8). Genes: FUA22_01295 (A0A5C7GJQ7)
  acetyl-CoA + phosphate = acetyl phosphate + CoA [RHEA:19521]
